Organism: Clostridium drakei. Proteins placed by automatic annotation (unreviewed entries).

Sub-pathway: AMP from ADP
Step 1 of 1: adenylate kinase (EC 2.7.4.3). Genes: adk (B9W14_23505, A0A2U8DX76)
  AMP + ATP = 2 ADP [RHEA:12973]

Sub-pathway: AMP from adenine
Step 1 of 1: adenine phosphoribosyltransferase (EC 2.4.2.7). Genes: apt (B9W14_20725, A0A2U8DVL1)
  AMP + diphosphate = 5-phospho-alpha-D-ribose 1-diphosphate + adenine [RHEA:16609]

Pathway: AMP biosynthesis via salvage pathway (purine metabolism) in Clostridium drakei.
